# RNA biosynthesis > DNA-dependent RNA polymerase complexes > RNA polymerase IV complex > subunit NRPD1

Organism: Arabidopsis thaliana
Source: MapMan bin assignment (MapMan store resource 532)

Genes assigned to this bin (1):
- NRPD1A (nuclear RNA polymerase D1A)

Identifier: 15.1.4.1
Parent bin: RNA biosynthesis > DNA-dependent RNA polymerase complexes > RNA polymerase IV complex
